GMP biosynthesis in Amycolatopsis eburnea

Class: Purine metabolism. Proteins placed by automatic annotation (unreviewed entries).

Sub-pathway: GMP from XMP (L-Gln route)
Step 1 of 1: GMP synthase (glutamine-hydrolyzing) (EC 6.3.5.2). Genes: guaA (EIY87_10230, A0A427TGL1)
  XMP + L-glutamine + ATP + H2O = GMP + L-glutamate + AMP + diphosphate + 2 H(+) [RHEA:11680]
